A KEGG organism pathway
Organism: Acinetobacter towneri (Prokaryotes > Bacteria > other Gammaproteobacteria > Acinetobacter)
The steps and any description are KEGG's general ones. This genome's genes are matched to them by orthology.

## Genes
* recJ (J4G44_01855): single-stranded-DNA-specific exonuclease RecJ [K07462; EC 3.1.-.-]
* ssb (J4G44_03095): single-stranded DNA-binding protein [K03111]
* recF (J4G44_02610): DNA replication/repair protein RecF [K03629]
* recO (J4G44_06955): DNA repair protein RecO [K03584]
* recR (J4G44_08470): recombination protein RecR [K06187]
* recA (J4G44_08285): recombinase RecA [K03553]
* polA (J4G44_12365): DNA polymerase I [K02335; EC 2.7.7.7]
* ruvA (J4G44_06790): Holliday junction branch migration protein RuvA [K03550]
* ruvB (J4G44_06785): Holliday junction branch migration DNA helicase RuvB [K03551; EC 5.6.2.4]
* ruvC (J4G44_07770): crossover junction endodeoxyribonuclease RuvC [K01159; EC 3.1.21.10]
* recG (J4G44_01045): ATP-dependent DNA helicase RecG [K03655; EC 5.6.2.4]
* J4G44_04140: UvrD-helicase domain-containing protein [K03582; EC 3.1.11.5]
* J4G44_04135: exodeoxyribonuclease V subunit gamma [K03583; EC 3.1.11.5]
* recD (J4G44_04145): exodeoxyribonuclease V subunit alpha [K03581; EC 3.1.11.5]
* dnaE (J4G44_09895): DNA polymerase III subunit alpha [K02337; EC 2.7.7.7]
* J4G44_02605: DNA polymerase III subunit beta [K02338; EC 2.7.7.7]
* dnaX (J4G44_09525): DNA polymerase III subunit gamma/tau [K02343; EC 2.7.7.7]
* holA (J4G44_00335): DNA polymerase III subunit delta [K02340; EC 2.7.7.7]
* J4G44_08025: DNA polymerase III subunit delta' [K02341; EC 2.7.7.7]
* dnaQ (J4G44_10940): DNA polymerase III subunit epsilon [K14159; EC 3.1.26.4, 2.7.7.7]
* J4G44_03505: DNA polymerase III subunit chi [K02339; EC 2.7.7.7]
* J4G44_04195: primosomal protein N' [K04066; EC 5.6.2.4]

The pathway described above: Homologous recombination - Acinetobacter towneri
KEGG pathway atg03440
Class: Genetic Information Processing > Replication and repair
